Thymidylate biosynthesis in Methylobacterium nodulans ORS 2060

Genome GCF_000022085.1 (Alphaproteobacteria); 4 of 7 orthologous groups present.

- Dcd, dCTP deaminase (COG0717; EC 3.5.4.13): MNOD_RS35265 (WP_015933745.1, 361 aa)
- Dut, dUTP pyrophosphatase (dUTPase) (COG0756; EC 3.6.1.23): MNOD_RS25280 (WP_015931796.1, 161 aa)
- ThyA, Thymidylate synthase (COG0207; EC 2.1.1.45): MNOD_RS03395 (WP_015927436.1, 264 aa)
- Tmk, Thymidylate kinase (COG0125; EC 2.7.4.9): MNOD_RS32705 (WP_015933232.1, 225 aa)
Not found in this genome: NrdD (COG1328), Dut2 (COG4508), ThyX (COG1351)
